Organism: Roseibium album. Proteins placed by automatic annotation (unreviewed entries).

Sub-pathway: D-fructose 6-phosphate from N-acetylneuraminate
Step 3 of 5: N-acylglucosamine-6-phosphate 2-epimerase (EC 5.1.3.9); N-acylmannosamine kinase (EC 2.7.1.60). Genes: nanE2 (LA5096_02475, A0A0M7A5Y4)
  an N-acyl-D-glucosamine 6-phosphate = an N-acyl-D-mannosamine 6-phosphate [RHEA:23932]
  an N-acyl-D-mannosamine + ATP = an N-acyl-D-mannosamine 6-phosphate + ADP + H(+) [RHEA:23832]

Pathway: N-acetylneuraminate degradation (amino-sugar metabolism) in Roseibium album.
